Pathway: RNA degradation - Nocardioides aquaticus
KEGG pathway naqu03018
Organism: Nocardioides aquaticus (Prokaryotes > Bacteria > Actinomycetota > Nocardioides)
Genes are placed on KEGG's reference pathway by orthology. The organism may not use every step.
Class: Genetic Information Processing > Folding, sorting and degradation

Genes
* rng (ENKNEFLB_03357): Ribonuclease G [K08300; EC 3.1.26.12]
* eno (ENKNEFLB_03787): Enolase [K01689; EC 4.2.1.11]
* pnp (ENKNEFLB_01474): Polyribonucleotide nucleotidyltransferase [K00962; EC 2.7.7.8]
* deaD (ENKNEFLB_04383): ATP-dependent RNA helicase DeaD [K05592; EC 5.6.2.7]
* recQ (ENKNEFLB_00090): ATP-dependent DNA helicase RecQ [K03654; EC 5.6.2.4]
* rho (ENKNEFLB_01842): Transcription termination factor Rho [K03628]
* rnj_2 (ENKNEFLB_02954): Ribonuclease J [K12574; EC 3.1.-.-]
* rnj_1 (ENKNEFLB_00240): Ribonuclease J [K12574; EC 3.1.-.-]
* dnaK (ENKNEFLB_04233): Chaperone protein DnaK [K04043]
* groL1 (ENKNEFLB_01127): 60 kDa chaperonin 1 [K04077; EC 5.6.1.7]
* groL2 (ENKNEFLB_00949): 60 kDa chaperonin 2 [K04077; EC 5.6.1.7]
* ppk (ENKNEFLB_00731): Polyphosphate kinase [K00937; EC 2.7.4.1]
* ENKNEFLB_04208: Polyphosphate:ADP phosphotransferase [K22468; EC 2.7.4.34]
* cca (ENKNEFLB_04469): CCA-adding enzyme [K00970; EC 2.7.7.19]
